FAD biosynthesis in Moritella yayanosii

Class: Cofactor biosynthesis. Proteins placed by automatic annotation (unreviewed entries).

Sub-pathway: FAD from FMN
Step 1 of 1: FAD synthase (EC 2.7.7.2); riboflavin kinase (EC 2.7.1.26). Genes: ribF (MORIYA_2493, A0A330LQP4)
  FMN + ATP + H(+) = FAD + diphosphate [RHEA:17237]
  riboflavin + ATP = FMN + ADP + H(+) [RHEA:14357]
